Organism: Beta vulgaris subsp. vulgaris
Source: MapMan bin assignment (MapMan store resource 534)

Genes assigned to this bin (1):
- bv8_186680_fswh

MapMan bin: Photosynthesis > photophosphorylation > photosystem II > PS-II complex > oxygen-evolving center (OEC) extrinsic components > component OEC16/PsbQ
Identifier: 1.1.1.2.2.3
Parent bin: Photosynthesis > photophosphorylation > photosystem II > PS-II complex > oxygen-evolving center (OEC) extrinsic components
